# Quorum sensing - Sinorhizobium alkalisoli
KEGG pathway eak02024
Organism: Sinorhizobium alkalisoli (Prokaryotes > Bacteria > Alphaproteobacteria > Sinorhizobium)
Genes are placed on KEGG's reference pathway by orthology. The organism may not use every step.
Class: Cellular Processes > Cellular community - prokaryotes

Quorum sensing (QS) is a regulatory system that allows bacteria to share information about cell density and adjust gene expression accordingly. All QS bacteria produce and release chemical signal molecules called autoinducers (AIs) that increase in concentration as a function of cell density. The most commonly studied AIs belong to one of the following three categories: acylated homoserine lactones, also referred to as AI-1, used by Gram-negative bacteria; peptide signals, used by Gram-positive bacteria; and AI-2, used by both Gram-negative and Gram-positive bacteria. QS can be divided into at least 4 steps: production of AIs by the bacterial cell; release of AIs, either actively or passively, into the surrounding environment; recognition of AIs by specific receptors; and leading to changes in gene regulation once they exceed a threshold concentration. The processes controlled by QS include virulence, competence, conjugation, antibiotic production, motility, sporulation, and biofilm formation.

Interactions and regulation (reference wiring, genes placed by orthology)
Key: -> activation, -| inhibition, => induced expression, =| repressed expression, --- binding, -+- dissociation, ..> indirect effect, -/- lost interaction, ... state change.
EKH55_0094 [crp] => EKH55_1798 [zur]
EKH55_1681 [sinI] is linked to EKH55_1680 [sinR] via N-Acyl-L-homoserine lactone
EKH55_1680 [sinR] => EKH55_1681 [sinI]

Genes
EKH55_1240: RNA-binding protein Hfq [K03666]
EKH55_1690: 2-keto-3-deoxy-D-arabino-heptulosonate-7-phosphate synthase II [K01626; EC 2.5.1.54]
EKH55_2004: Phenazine biosynthesis protein PhzF like [K06998; EC 5.3.3.17]
EKH55_2725: Phenazine biosynthesis protein PhzF like [K06998; EC 5.3.3.17]
EKH55_5672: sensor histidine kinase [K07667]
EKH55_3210: Transcriptional activator protein SolR [K07782]
EKH55_0438: hypothetical protein [K18098]
EKH55_5883: N-acyl-L-homoserine lactone (AHL) synthase protein [K20248; EC 2.3.1.184]
EKH55_1524: ABC transporter, periplasmic spermidine putrescine-binding protein PotD [K02055]
EKH55_2223: ABC-type Fe3+ transport system, periplasmic component [K02055]
EKH55_2248: ABC transporter, periplasmic spermidine putrescine-binding protein PotD [K02055]
EKH55_2549: Nucleoside ABC transporter, permease protein 1 [K02055]
EKH55_4054: ABC transporter, periplasmic spermidine putrescine-binding protein potD [K02055]
EKH55_5311: Oligopeptide ABC transporter, periplasmic oligopeptide-binding protein OppA [K02055]
EKH55_1527: Spermidine Putrescine ABC transporter permease component potC [K02053]
EKH55_2225: thiamine ABC transporter, transmembrane component [K02053]
EKH55_2251: Spermidine Putrescine ABC transporter permease component potC [K02053]
EKH55_2546: Putative ABC transporter permease [K02053]
EKH55_4052: Putrescine transport system permease protein potI [K02053]
EKH55_5313: Putrescine transport system permease protein potI [K02053]
EKH55_1526: Spermidine Putrescine ABC transporter permease component PotB [K02054]
EKH55_2224: ABC transporter permease protein [K02054]
EKH55_2250: Spermidine Putrescine ABC transporter permease component PotB [K02054]
EKH55_2547: Nucleoside ABC transporter, permease protein 1 [K02054]
EKH55_4053: Ribose ABC transport system, permease protein RbsC [K02054]
EKH55_5312: ABC transporter permease protein [K02054]
EKH55_1525: Putrescine transport ATP-binding protein PotA [K02052]
EKH55_2226: Ferric iron ABC transporter, ATP-binding protein [K02052]
EKH55_2249: Putrescine transport ATP-binding protein PotA [K02052]
EKH55_2548: Putrescine transport ATP-binding protein PotA [K02052]
EKH55_4051: ABC transporter ATP-binding protein [K02052]
EKH55_5310: Glycerol-3-phosphate ABC transporter, ATP-binding protein UgpC [K02052]
EKH55_0541: Branched-chain amino acid ABC transporter, amino acid-binding protein [K01999]
EKH55_1555: branched-chain amino acid ABC transporter, periplasmic amino acid-binding protein [K01999]
EKH55_2271: Branched-chain amino acid ABC transporter, amino acid-binding protein [K01999]
EKH55_2531: Branched-chain amino acid ABC transporter, amino acid-binding protein [K01999]
EKH55_2936: Leucine-, isoleucine-, valine-, threonine-, and alanine-binding protein [K01999]
EKH55_4072: Branched-chain amino acid ABC transporter, amino acid-binding protein [K01999]
EKH55_4286: ABC transporter, periplasmic protein [K01999]
EKH55_4636: Dipeptide-binding ABC transporter, periplasmic substrate-binding component [K01999]
EKH55_4856: Branched-chain amino acid ABC transporter, amino acid-binding protein [K01999]
EKH55_5693: Extracellular ligand-binding receptor [K01999]
EKH55_5806: Branched-chain amino acid ABC transporter, amino acid-binding protein [K01999]
EKH55_0801: High-affinity branched-chain amino acid transport system permease protein LivH [K01997]
EKH55_2537: High-affinity branched-chain amino acid transport system permease protein LivH [K01997]
EKH55_2939: High-affinity branched-chain amino acid transport system permease protein LivH [K01997]
EKH55_4070: High-affinity branched-chain amino acid transport system permease protein LivH [K01997]
EKH55_4639: High-affinity branched-chain amino acid transport system permease protein LivH [K01997]
EKH55_4857: High-affinity branched-chain amino acid transport system permease protein LivH [K01997]
EKH55_5695: High-affinity branched-chain amino acid transport system permease protein LivH [K01997]
EKH55_5807: High-affinity branched-chain amino acid transport system permease protein LivH [K01997]
EKH55_2536: Branched-chain amino acid transport system permease protein LivM [K01998]
EKH55_2940: Branched-chain amino acid transport system permease protein LivM [K01998]
EKH55_3944: ABC transporter permease protein [K01998]
EKH55_4073: Branched-chain amino acid transport ATP-binding protein LivG [K01995, K01998]
EKH55_4640: hypothetical protein [K01998]
EKH55_4858: putative ABC-transporter permease component [K01998]
EKH55_5694: Branched-chain amino acid transport system permease protein LivM [K01998]
EKH55_5808: Branched-chain amino acid transport system permease protein LivM [K01998]
EKH55_2535: Branched-chain amino acid transport ATP-binding protein LivG [K01995]
EKH55_2937: Branched-chain amino acid transport ATP-binding protein LivG [K01995]
EKH55_4637: putative ATP-binding ABC transporter component [K01995]
EKH55_4859: Branched-chain amino acid transport ATP-binding protein LivG [K01995]
EKH55_5697: Branched-chain amino acid transport ATP-binding protein LivG [K01995]
EKH55_5809: Branched-chain amino acid transport ATP-binding protein LivG [K01995]
EKH55_2534: Branched-chain amino acid transport ATP-binding protein LivF [K01996]
EKH55_2938: Branched-chain amino acid transport ATP-binding protein LivF [K01996]
EKH55_4071: Branched-chain amino acid transport ATP-binding protein LivF [K01996]
EKH55_4638: Branched-chain amino acid transport ATP-binding protein LivF [K01996]
EKH55_4860: Branched-chain amino acid transport ATP-binding protein LivF [K01996]
EKH55_5696: Branched-chain amino acid transport ATP-binding protein LivF [K01996]
EKH55_5810: Branched-chain amino acid transport ATP-binding protein LivF [K01996]
EKH55_0107: Long-chain-fatty-acid--CoA ligase [K01897; EC 6.2.1.3]
EKH55_0094: hypothetical protein [K10914]
EKH55_1798: Zinc uptake regulation protein ZUR [K09823]
EKH55_0852: Diaminohydroxyphosphoribosylaminopyrimidine deaminase [K11752; EC 3.5.4.26, 1.1.1.193]
EKH55_1681: Autoinducer synthesis protein LuxI [K22968; EC 2.3.1.184]
EKH55_1680: Transcriptional activator protein LuxR [K19733]
EKH55_5236: Oligopeptide ABC transporter, periplasmic oligopeptide-binding protein OppA [K15580]
EKH55_5235: Oligopeptide transport system permease protein OppB [K15581]
EKH55_5234: Oligopeptide transport system permease protein OppC [K15582]
EKH55_5233: Oligopeptide transport system permease protein OppB [K10823, K15583]
EKH55_1394: ABC transporter, periplasmic substrate-binding protein [K02035]
EKH55_1457: Oligopeptide ABC transporter, periplasmic oligopeptide-binding protein OppA [K02035]
EKH55_2241: Oligopeptide ABC transporter, periplasmic oligopeptide-binding protein OppA [K02035]
EKH55_2468: Dipeptide-binding ABC transporter, periplasmic substrate-binding component [K02035]
EKH55_4230: Oligopeptide ABC transporter, periplasmic oligopeptide-binding protein OppA [K02035]
EKH55_4447: Dipeptide-binding ABC transporter, periplasmic substrate-binding component [K02035]
EKH55_4558: Dipeptide-binding ABC transporter, periplasmic substrate-binding component [K02035]
EKH55_5011: Oligopeptide ABC transporter, periplasmic oligopeptide-binding protein OppA [K02035]
EKH55_5283: ABC transporter, substrate binding protein [K02035]
EKH55_5388: Oligopeptide ABC transporter, periplasmic oligopeptide-binding protein [K02035]
EKH55_1456: ABC transporter, permease protein [K02033]
EKH55_2242: Nucleoside ABC transporter, permease protein 1 [K02033]
EKH55_2467: Dipeptide transport system permease protein DppB [K02033]
EKH55_4231: Oligopeptide transport system permease protein OppB [K02033]
EKH55_4446: Dipeptide transport system permease protein DppB [K02033]
EKH55_4559: Peptide ABC transporter, permease protein [K02033]
EKH55_5010: Peptide ABC transporter, permease protein [K02033]
EKH55_5287: Nickel transport system permease protein NikB [K02033]
EKH55_5387: hypothetical protein [K02033]
EKH55_1455: Dipeptide transport system permease protein DppC [K02034]
EKH55_2243: Dipeptide transport system permease protein DppC [K02034]
EKH55_2466: Dipeptide transport system permease protein DppC [K02034]
EKH55_4232: Oligopeptide transport system permease protein OppC [K02034]
EKH55_4445: Oligopeptide transport system permease protein OppB [K02031, K02034]
EKH55_4560: Dipeptide transport system permease protein DppC [K02034]
EKH55_5009: Dipeptide transport system permease protein dppC [K02034]
EKH55_5286: Nickel transport system permease protein NikC [K02034]
EKH55_5386: Dipeptide transport system permease protein DppC [K02034]
EKH55_1454: ABC transporter, ATP-binding protein [K02031, K02032]
EKH55_2244: Alpha-glucoside transport ATP-binding protein AglK [K02031, K02032]
EKH55_2465: Dipeptide transport ATP-binding protein DppD [K02031]
EKH55_4229: Oligopeptide transport system permease protein OppB [K02031, K02032]
EKH55_4561: Oligopeptide transport system permease protein OppB [K02031]
EKH55_5008: Oligopeptide transport system permease protein OppB [K02031, K02032]
EKH55_5285: Oligopeptide transport ATP-binding protein OppD [K02031]
EKH55_5389: ATP-binding component of a ABC transport system (oligopeptide) [K02031, K02032]
EKH55_2464: Oligopeptide transport ATP-binding protein OppF [K02032]
EKH55_4444: Oligopeptide transport ATP-binding protein OppF [K02032]
EKH55_0075: Inner membrane protein translocase component YidC, long form [K03217]
EKH55_0177: Protein-export membrane protein SecD [K12257]
EKH55_1317: Protein-export membrane protein SecD [K12257]
EKH55_1104: Preprotein translocase subunit SecE [K03073]
EKH55_1213: Preprotein translocase subunit SecG [K03075]
EKH55_1142: Preprotein translocase secY subunit [K03076]
EKH55_1316: Preprotein translocase subunit YajC [K03210]
EKH55_2587: Protein export cytoplasm protein SecA ATPase RNA helicase [K03070; EC 7.4.2.8]
EKH55_3169: Signal recognition particle receptor protein FtsY [K03110]
EKH55_3274: Protein export cytoplasm chaperone protein [K03071]
EKH55_3175: Signal recognition particle, subunit Ffh SRP54 [K03106; EC 3.6.5.4]

Compounds on the reference map, across all species
Oxygen; Orthophosphate; Sulfate; Succinate semialdehyde; 4-Aminobutanoate; L-Noradrenaline; L-Adrenaline; L-Fucose; N-Butyryl-L-homoserine lactone; N-(3-Oxooctanoyl)homoserine lactone; N-Heptanoylhomoserine lactone; N-(3-Hydroxy-7-cis-tetradecenoyl)homoserine lactone; 2-Heptyl-3-hydroxy-quinolone; AI-2; 3',5'-Cyclic diGMP; CAI-1; N-Acyl-L-homoserine lactone; cis-11-Methyl-2-dodecenoic acid; 2-Heptyl-4(1H)-quinolone; N-(4-Coumaroyl)-L-homoserine lactone; (4S)-4-Hydroxy-5-phosphooxypentane-2,3-dione; N-(3-Hydroxybutanoyl)-L-homoserine lactone; N-Hexanoyl-L-homoserine lactone; N-(3-Oxohexanoyl)-L-homoserine lactone; N-Octanoyl-L-homoserine lactone; N-3-Hydroxyoctanoyl-L-homoserine lactone; N-3-Oxo-dodecanoyl-L-homoserine lactone; cis-2-Dodecenoic acid; AIP-1; CSP; CSP; Blp; SHP2; SHP3; cCF10; iCF10; cAD1; iAD1; ComX pheromone; PhrA pentapeptide; PhrC pentapeptide; PhrE pentapeptide; PhrF pentapeptide; PhrG pentapeptide; PhrH pentapeptide; PhrK pentapeptide; NprX peptide; PapR peptide; AIP-2; AIP-3; AIP-4; AgrD peptide; AgrD1 peptide; GBAP; R-THMF

Related pathways
Flagellar assembly
